Streptomyces sp. JUS-F4

Carbohydrate-active enzymes of this genome, by CAZy family (locus or protein name [GenBank protein]).
Taxonomy ID: 2951988
Lineage: cellular organisms; Bacteria; Bacillati; Actinomycetota; Actinomycetes; Kitasatosporales; Streptomycetaceae; Streptomyces; unclassified Streptomyces
Glycoside Hydrolases (GH) in 114 proteins; GlycosylTransferases (GT) in 56 proteins; Polysaccharide Lyases (PL) in 10 proteins; Carbohydrate Esterases (CE) in 13 proteins; Auxiliary Activitys (AA) in 5 proteins; Carbohydrate-Binding Modules (CBM) in 59 proteins

GH1 (6): NEH83_12065 [WKN14885.1]; NEH83_24990 [WKN17141.1]; NEH83_33735 [WKN19671.1]; NEH83_20855 [WKN16409.1]; NEH83_30005 [WKN18046.1]; NEH83_27340 [WKN17569.1]
GH2 (3): NEH83_01900 [WKN13060.1]; NEH83_29530 [WKN17962.1]; NEH83_34905 [WKN18922.1]
GH2+CBM42 (1): NEH83_01890 [WKN13058.1]
GH3 (5): NEH83_11675 [WKN14814.1]; NEH83_29005 [WKN19623.1]; NEH83_21605 [WKN16545.1]; NEH83_34910 [WKN18923.1]; NEH83_25725 [WKN17273.1]
GH4 (2): NEH83_11245 [WKN14734.1]; NEH83_32015 [WKN18408.1]
GH5 (2): NEH83_30465 [WKN18129.1]; NEH83_25965 [WKN17312.1]
GH5+CBM23 (1): NEH83_29540 [WKN17964.1]
GH6 (5): NEH83_12270 [WKN14920.1]; NEH83_04665 [WKN13559.1]; NEH83_24875 [WKN17120.1]; NEH83_26535 [WKN17421.1]; NEH83_00445 [WKN19303.1]
GH10+CBM13 (1): NEH83_28965 [WKN17860.1]
GH13 (7): NEH83_08890 [WKN14315.1]; NEH83_00680 [WKN12838.1]; NEH83_30050 (TreY) [WKN18053.1]; NEH83_35045 [WKN18947.1]; NEH83_26675 (TreS) [WKN17448.1]; NEH83_25115 [WKN17165.1]; NEH83_26680 [WKN17449.1]
GH13+CBM20 (1): NEH83_08880 [WKN14314.1]
GH13+CBM41+CBM41+CBM48+GH13 (1): NEH83_08875 (PulA) [WKN14313.1]
GH15 (2): NEH83_06815 [WKN13941.1]; NEH83_06515 [WKN19361.1]
GH16 (2): NEH83_09240 [WKN14378.1]; NEH83_02485 [WKN13157.1]
GH18 (4): NEH83_01345 [WKN12964.1]; NEH83_04525 [WKN13534.1]; NEH83_32895 [WKN18569.1]; NEH83_24825 [WKN17114.1]
GH18+CBM5 (1): NEH83_04640 [WKN13554.1]
GH20 (4): NEH83_12795 [WKN15013.1]; NEH83_30565 [WKN18149.1]; NEH83_32880 [WKN18567.1]; NEH83_23735 [WKN16925.1]
GH23 (1): NEH83_16855 [WKN19482.1]
GH25 (2): NEH83_01125 [WKN12921.1]; NEH83_11530 [WKN14788.1]
GH26 (1): NEH83_29555 [WKN17967.1]
GH29 (1): NEH83_30010 (fragment) [WKN18047.1]
GH30+CBM13 (1): NEH83_00555 [WKN12814.1]
GH31+CBM51 (1): NEH83_05850 [WKN13769.1]
GH33 (1): NEH83_02925 [WKN13238.1]
GH35 (1): NEH83_07665 [WKN14090.1]
GH38 (1): NEH83_30335 [WKN18107.1]
GH43 (2): NEH83_15050 [WKN15400.1]; NEH83_35925 [WKN19106.1]
GH43+CBM91 (1): NEH83_14910 [WKN15375.1]
GH46 (1): NEH83_30635 [WKN18162.1]
GH55 (1): NEH83_25120 [WKN17166.1]
GH64 (1): NEH83_27490 [WKN19609.1]
GH65+CBM32 (1): NEH83_24810 [WKN17111.1]
GH75 (1): NEH83_31035 [WKN18235.1]
GH76 (1): NEH83_11540 [WKN19410.1]
GH77 (1): NEH83_11200 (MalQ) [WKN14726.1]
GH78 (1): NEH83_34920 [WKN18925.1]
GH81 (1): NEH83_20880 [WKN16413.1]
GH84+CBM32 (1): NEH83_11210 [WKN14728.1]
GH101+CBM51 (1): NEH83_27495 [WKN17594.1]
GH109 (1): NEH83_03525 [WKN13350.1]
GH114 (1): NEH83_00655 [WKN12833.1]
GH154 (1): NEH83_32765 [WKN18546.1]
GH158+CBM32 (1): NEH83_33725 [WKN18714.1]
GH171 (1): NEH83_06055 [WKN13808.1]
GH178 (1): NEH83_09450 [WKN14418.1]
GH183 (1): NEH83_27440 [WKN17586.1]
GH184 (4): NEH83_25200 [WKN17180.1]; NEH83_27485 [WKN17593.1]; NEH83_33530 [WKN18680.1]; NEH83_34765 [WKN18896.1]
GH193 (1): NEH83_24985 [WKN17140.1]
GHnc (6): NEH83_06675 [WKN13916.1]; NEH83_00880 [WKN12873.1]; NEH83_32185 [WKN18438.1]; NEH83_30420 [WKN18123.1]; NEH83_24515 [WKN17060.1]; NEH83_14065 [WKN19436.1]
GHnc+CBM50 (3): NEH83_13625 [WKN15159.1]; NEH83_13630 [WKN15160.1]; NEH83_33785 [WKN18722.1]
GT1 (2): NEH83_30090 (MgT) [WKN18059.1]; NEH83_21215 [WKN16473.1]
GT2 (16): NEH83_10830 [WKN14666.1]; NEH83_13020 [WKN15055.1]; NEH83_10885 [WKN14675.1]; NEH83_12985 [WKN15049.1]; NEH83_01465 [WKN12983.1]; NEH83_02075 [WKN13093.1]; NEH83_04500 [WKN13530.1]; NEH83_13000 [WKN15051.1]; NEH83_12260 [WKN14918.1]; NEH83_23795 [WKN16936.1]; NEH83_13280 [WKN15098.1]; NEH83_23820 [WKN16941.1]; NEH83_26515 [WKN17417.1]; NEH83_18875 [WKN16057.1]; NEH83_24865 [WKN17119.1]; NEH83_29390 [WKN17938.1]
GT4 (13): NEH83_09460 [WKN14420.1]; NEH83_10865 [WKN14672.1]; NEH83_04990 [WKN13622.1]; NEH83_06380 [WKN13868.1]; NEH83_02615 [WKN13181.1]; NEH83_06535 [WKN13895.1]; NEH83_08350 [WKN14214.1]; NEH83_16420 (MshA) [WKN15638.1]; NEH83_35385 [WKN19002.1]; NEH83_29360 [WKN17932.1]; NEH83_25405 [WKN17218.1]; NEH83_35360 [WKN18998.1]; NEH83_29385 [WKN17937.1]
GT20 (1): NEH83_20685 [WKN16382.1]
GT28 (3): NEH83_08100 (MurG) [WKN14170.1]; NEH83_31120 [WKN18250.1]; NEH83_23765 [WKN16931.1]
GT35 (1): NEH83_26685 (GlgP) [WKN17450.1]
GT39 (1): NEH83_14110 [WKN15244.1]
GT51 (4): NEH83_12485 [WKN14961.1]; NEH83_20445 [WKN16339.1]; NEH83_18315 [WKN15962.1]; NEH83_24565 [WKN17070.1]
GT81 (1): NEH83_20690 [WKN19523.1]
GT87 (1): NEH83_09560 [WKN14438.1]
GT119 (4): NEH83_10925 (RodA) [WKN14682.1]; NEH83_08105 (FtsW) [WKN19376.1]; NEH83_17950 [WKN15896.1]; NEH83_26120 [WKN17342.1]
GT121 (1): NEH83_35375 [WKN19001.1]
GTnc (7): NEH83_12995 [WKN15050.1]; NEH83_10870 [WKN14673.1]; NEH83_24470 [WKN17053.1]; NEH83_13220 [WKN15088.1]; NEH83_34355 [WKN18823.1]; NEH83_09225 [WKN19388.1]; NEH83_32445 [WKN19658.1]
PL1 (1): NEH83_14885 [WKN15371.1]
PL8 (2): NEH83_01030 [WKN12903.1]; NEH83_36270 [WKN19167.1]
PL14 (1): NEH83_32875 [WKN18566.1]
PL17 (1): NEH83_01005 [WKN12898.1]
PL31 (1): NEH83_07500 [WKN14066.1]
PL41 (1): NEH83_01020 [WKN12901.1]
PL42 (1): NEH83_03605 [WKN13366.1]
PLnc (2): NEH83_01010 (fragment) [WKN12899.1]; NEH83_16410 [WKN15636.1]
CE1 (1): NEH83_31285 [WKN18278.1]
CE4 (3): NEH83_33945 [WKN18751.1]; NEH83_19545 [WKN16175.1]; NEH83_26030 [WKN17325.1]
CE4+GT2 (1): NEH83_12895 [WKN15033.1]
CE7 (2): NEH83_02930 [WKN13239.1]; NEH83_01035 [WKN19313.1]
CE8 (1): NEH83_14890 [WKN15372.1]
CE9 (1): NEH83_16000 (NagA) [WKN15563.1]
CE12 (1): NEH83_14900 [WKN15373.1]
CE14 (3): NEH83_35840 [WKN19090.1]; NEH83_24210 (McA) [WKN17006.1]; NEH83_25100 (MshB) [WKN17163.1]
AA10 (4): NEH83_12240 [WKN14916.1]; NEH83_06235 [WKN13841.1]; NEH83_12050 [WKN14883.1]; NEH83_00810 [WKN12861.1]
AA10+CBM2 (1): NEH83_28970 [WKN17861.1]
CBM2+GH18 (1): NEH83_26340 [WKN17385.1]
CBM3+GHnc (1): NEH83_30560 [WKN18148.1]
CBM4+GH9+CBM2 (1): NEH83_28975 [WKN17862.1]
CBM5+GH19 (2): NEH83_19945 [WKN16247.1]; NEH83_19950 [WKN16248.1]
CBM6 (3): NEH83_09965 [WKN14514.1]; NEH83_32665 [WKN18529.1]; NEH83_31660 [WKN18344.1]
CBM6+GH99 (1): NEH83_09960 [WKN14513.1]
CBM11+GH3 (1): NEH83_27345 [WKN17570.1]
CBM12 (2): NEH83_15970 [WKN15558.1]; NEH83_15975 [WKN15559.1]
CBM13 (4): NEH83_03360 [WKN13318.1]; NEH83_24585 [WKN17074.1]; NEH83_31790 [WKN18366.1]; NEH83_31590 [WKN18330.1]
CBM13+GH55 (1): NEH83_31095 [WKN18246.1]
CBM16+GH18 (2): NEH83_24355 [WKN19572.1]; NEH83_28030 [WKN17687.1]
CBM25+CBM25+GH13 (1): NEH83_01850 [WKN13052.1]
CBM32+CBM32 (1): NEH83_35905 [WKN19103.1]
CBM32+CBM32+CBM32+GH87 (1): NEH83_01755 [WKN13036.1]
CBM32+GH55 (1): NEH83_01385 [WKN12968.1]
CBM32+GH87 (1): NEH83_35620 [WKN19046.1]
CBM35 (2): NEH83_00390 [WKN12786.1]; NEH83_16010 [WKN15565.1]
CBM48+GH13 (4): NEH83_30000 (TreZ) [WKN19635.1]; NEH83_26665 (GlgB) [WKN17446.1]; NEH83_30055 (GlgX) [WKN18054.1]; NEH83_26755 (GlgX) [WKN17462.1]
CBM50 (3): NEH83_32515 [WKN18502.1]; NEH83_26840 [WKN17478.1]; NEH83_19125 [WKN16101.1]
CBM50+GHnc (1): NEH83_35595 [WKN19042.1]
CBM67+CBM67+GH78 (1): NEH83_35200 [WKN18974.1]
CBM74 (1): NEH83_35035 [WKN18946.1]
CBM91 (1): NEH83_34915 (fragment) [WKN18924.1]
CBMnc (2): NEH83_01885 [WKN13057.1]; NEH83_16680 [WKN15682.1]
CBMnc+GH92 (1): NEH83_29615 [WKN19628.1]